Threonine biosynthesis in Candidatus Fukatsuia symbiotica 5D

Genome GCF_003122425.1 (Gammaproteobacteria); 2 of 3 orthologous groups present.

- ThrB, Homoserine kinase (COG0083; EC 2.7.1.39): CCS41_RS04130 (WP_072550345.1, 309 aa)
  L-homoserine + ATP = O-phospho-L-homoserine + ADP + H(+)
- ThrC, Threonine synthase (COG0498; EC 4.2.3.1): CCS41_RS04135 (WP_119797241.1, 438 aa)
  O-phospho-L-homoserine + H2O = L-threonine + phosphate
Not found in this genome: SrkA (COG2334)
